Target: A6I6X2
Organism: Rattus norvegicus (translated from human by orthology)
Identifier: A6I6X2

Regulation collected from pathway and interaction resources:
1. Lyn (Tyrosine-protein kinase Lyn) acts on A6I6X2 [HPRD, PhosphoPoint; PMID 10633085]
2. Sp1 (Transcription factor Sp1) induces transcription of A6I6X2 [ExTRI, GEREDB, NTNU.Curated, TRRUST, DoRothEA confidence D; PMID 12566316, 17192405]
3. A0A0G2JSI8 induces transcription of A6I6X2 [ExTRI, NTNU.Curated; PMID 20817090]
4. E2f4 regulates transcription of A6I6X2 [HTRIdb; PMID 17531812]
5. Esr1 represses transcription of A6I6X2 [ExTRI, NTNU.Curated; PMID 12782587]
6. Esr2 induces transcription of A6I6X2 [ExTRI, NTNU.Curated; PMID 12782587]
7. Hnf1b (Hepatocyte nuclear factor 1-beta) induces transcription of A6I6X2 [HTRI, HTRIdb, DoRothEA confidence D; PMID 12566316]
8. Pgr induces transcription of A6I6X2 [ExTRI, GEREDB, NTNU.Curated; PMID 17192405]
9. Sp3 induces transcription of A6I6X2 [ExTRI, NTNU.Curated; PMID 17192405]
10. Sp4 induces transcription of A6I6X2 [ExTRI, NTNU.Curated; PMID 17192405]